Glycerophospholipid metabolism in Desulfovibrio ferrireducens DSM 16995
Subsystem of EMBL GEMs Desulfovibrio ferrireducens DSM 16995, a genome-scale metabolic model of Desulfovibrio ferrireducens DSM 16995. It holds 115 reactions and 17 genes.
The model file names no subsystems; reactions are grouped by the subsystem or pathway that their identifiers have in BiGG, VMH, KEGG or MetaCyc, so a group may be only a fragment of its pathway.

reaction | equation | compartment | EC | gene rule | PMID
ACPPAT120: Acyl-(acyl carrier protein):phosphate acyltransferase (C12:0) | Dodecanoyl-ACP (n-C12:0ACP) + H+ + Phosphate -> Acyl carrier protein + Dodecanoly-phosphate (n-C12:0) | cytosol | - | WP_092157179.1 | -
APG3PAT120: Acyl-phosphate:glycerol-3-phosphate acyltransferase (C12:0) | Dodecanoly-phosphate (n-C12:0) + Glycerol 3-phosphate -> 1-dodecanoyl-sn-glycerol 3-phosphate + H+ + Phosphate | cytosol | - | WP_092160738.1 | -
AGPAT120: 1-tetradecanoyl-sn-glycerol 3-phosphate O-acyltransferase (n-C12:0) | 1-dodecanoyl-sn-glycerol 3-phosphate + Dodecanoyl-ACP (n-C12:0ACP) -> Acyl carrier protein + 1,2-didodecanoyl-sn-glycerol 3-phosphate | cytosol | 2.3.1.51 | WP_092160482.1 | -
DASYN120: CDP-diacylglycerol synthetase (n-C12:0) | CTP + H+ + 1,2-didodecanoyl-sn-glycerol 3-phosphate -> CDP-1,2-didodecanoylglycerol + Diphosphate | cytosol | 2.7.7.41 | WP_092159510.1 or WP_092162106.1 | -
PGSA120: Phosphatidylglycerol synthase (n-C12:0) | CDP-1,2-didodecanoylglycerol + Glycerol 3-phosphate -> CMP + H+ + Phosphatidylglycerophosphate (didodecanoyl, n-C12:0) | cytosol | 2.7.8.5 | WP_092161019.1 or WP_092163383.1 | -
PGPP120: Phosphatidylglycerol phosphate phosphatase (n-C14:0) | H2O + Phosphatidylglycerophosphate (didodecanoyl, n-C12:0) -> Phosphatidylglycerol (didodecanoyl, n-C12:0) + Phosphate | cytosol | 3.1.3.27 | WP_092160936.1 | -
PSSA120: Phosphatidylserine syntase (n-C12:0) | CDP-1,2-didodecanoylglycerol + L-Serine -> CMP + H+ + Phosphatidylserine (didodecanoyl, n-C12:0) | cytosol | 2.7.8.8 | WP_092158953.1 | -
PSD120: Phosphatidylserine decarboxylase (n-C12:0) | H+ + Phosphatidylserine (didodecanoyl, n-C12:0) -> CO2 + Phosphatidylethanolamine (didodecanoyl, n-C12:0) | cytosol | 4.1.1.65 | WP_092158955.1 or WP_092160803.1 | -
ACPPAT140: Acyl-(acyl carrier protein):phosphate acyltransferase (C14:0) | H+ + Myristoyl-ACP (n-C14:0ACP) + Phosphate -> Acyl carrier protein + Tetradecanoyl-phosphate (n-C14:0) | cytosol | - | WP_092157179.1 | -
APG3PAT140: Acyl-phosphate:glycerol-3-phosphate acyltransferase (C14:0) | Glycerol 3-phosphate + Tetradecanoyl-phosphate (n-C14:0) -> 1-tetradecanoyl-sn-glycerol 3-phosphate + H+ + Phosphate | cytosol | - | WP_092160738.1 | -
AGPAT140: 1-tetradecanoyl-sn-glycerol 3-phosphate O-acyltransferase (n-C14:0) | 1-tetradecanoyl-sn-glycerol 3-phosphate + Myristoyl-ACP (n-C14:0ACP) -> Acyl carrier protein + 1,2-ditetradecanoyl-sn-glycerol 3-phosphate | cytosol | 2.3.1.51 | WP_092160482.1 | -
DASYN140: CDP-diacylglycerol synthetase (n-C14:0) | CTP + H+ + 1,2-ditetradecanoyl-sn-glycerol 3-phosphate -> CDP-1,2-ditetradecanoylglycerol + Diphosphate | cytosol | 2.7.7.41 | WP_092159510.1 or WP_092162106.1 | -
PGSA140: Phosphatidylglycerol synthase (n-C14:0) | CDP-1,2-ditetradecanoylglycerol + Glycerol 3-phosphate -> CMP + H+ + Phosphatidylglycerophosphate (ditetradecanoyl, n-C14:0) | cytosol | - | WP_092161019.1 or WP_092163383.1 | -
PGPP140: Phosphatidylglycerol phosphate phosphatase (n-C14:0) | H2O + Phosphatidylglycerophosphate (ditetradecanoyl, n-C14:0) -> Phosphatidylglycerol (ditetradecanoyl, n-C14:0) + Phosphate | cytosol | - | WP_092160936.1 | -
PSSA140: Phosphatidylserine syntase (n-C14:0) | CDP-1,2-ditetradecanoylglycerol + L-Serine -> CMP + H+ + Phosphatidylserine (ditetradecanoyl, n-C14:0) | cytosol | - | WP_092158953.1 | -
PSD140: Phosphatidylserine decarboxylase (n-C14:0) | H+ + Phosphatidylserine (ditetradecanoyl, n-C14:0) -> CO2 + Phosphatidylethanolamine (ditetradecanoyl, n-C14:0) | cytosol | - | WP_092158955.1 or WP_092160803.1 | -
APH140: Acylphosphatase (C14:0) | H2O + Tetradecanoyl-phosphate (n-C14:0) -> 2 H+ + Phosphate + Tetradecanoate (n-C14:0) | cytosol | - | WP_092157200.1 | -
2AGPGAT140: 2-acyl-glycerophospho-glycerol acyltransferase (n-C14:0) | 2-Acyl-sn-glycero-3-phosphoglycerol (n-C14:0) + ATP + Tetradecanoate (n-C14:0) -> AMP + Phosphatidylglycerol (ditetradecanoyl, n-C14:0) + Diphosphate | cytosol | - | - | -
ACPPAT141: Acyl-(acyl carrier protein):phosphate acyltransferase (C14:1) | H+ + Phosphate + Cis-tetradec-7-enoyl-[acyl-carrier protein] (n-C14:1) -> Acyl carrier protein + Tetradecanoyl-phosphate (n-C14:1) | cytosol | - | WP_092157179.1 | -
APG3PAT141: Acyl-phosphate:glycerol-3-phosphate acyltransferase (C14:1) | Glycerol 3-phosphate + Tetradecanoyl-phosphate (n-C14:1) -> 1-tetradec-7-enoyl-sn-glycerol 3-phosphate + H+ + Phosphate | cytosol | - | WP_092160738.1 | -
AGPAT141: 1-tetradec-7-enoyl-sn-glycerol 3-phosphate O-acyltransferase (n-C14:1) | 1-tetradec-7-enoyl-sn-glycerol 3-phosphate + Cis-tetradec-7-enoyl-[acyl-carrier protein] (n-C14:1) -> Acyl carrier protein + 1,2-ditetradec-7-enoyl-sn-glycerol 3-phosphate | cytosol | 2.3.1.51 | WP_092160482.1 | -
DASYN141: CDP-diacylglycerol synthetase (n-C14:1) | CTP + H+ + 1,2-ditetradec-7-enoyl-sn-glycerol 3-phosphate -> CDP-1,2-ditetradec-7-enoylglycerol + Diphosphate | cytosol | 2.7.7.41 | WP_092159510.1 | -
PGSA141: Phosphatidylglycerol synthase (n-C14:1) | CDP-1,2-ditetradec-7-enoylglycerol + Glycerol 3-phosphate -> CMP + H+ + Phosphatidylglycerophosphate (ditetradec-7-enoyl, n-C14:1) | cytosol | - | WP_092161019.1 or WP_092163383.1 | -
PGPP141: Phosphatidylglycerol phosphate phosphatase (n-C14:1) | H2O + Phosphatidylglycerophosphate (ditetradec-7-enoyl, n-C14:1) -> Phosphatidylglycerol (ditetradec-7-enoyl, n-C14:1) + Phosphate | cytosol | - | WP_092160936.1 | -
PSSA141: Phosphatidylserine syntase (n-C14:1) | CDP-1,2-ditetradec-7-enoylglycerol + L-Serine -> CMP + H+ + Phosphatidylserine (ditetradec-7-enoyl, n-C14:1) | cytosol | - | WP_092158953.1 | -
PSD141: Phosphatidylserine decarboxylase (n-C14:1) | H+ + Phosphatidylserine (ditetradec-7-enoyl, n-C14:1) -> CO2 + Phosphatidylethanolamine (ditetradec-7-enoyl, n-C14:1) | cytosol | - | WP_092158955.1 | -
ACPPAT160: Acyl-(acyl carrier protein):phosphate acyltransferase (C16:0) | H+ + Palmitoyl-ACP (n-C16:0ACP) + Phosphate -> Acyl carrier protein + Hexadecanoyl-phosphate (n-C16:0) | cytosol | - | WP_092157179.1 | -
APG3PAT160: Acyl-phosphate:glycerol-3-phosphate acyltransferase (C16:0) | Glycerol 3-phosphate + Hexadecanoyl-phosphate (n-C16:0) -> 1-hexadecanoyl-sn-glycerol 3-phosphate + H+ + Phosphate | cytosol | - | WP_092160738.1 | -
AGPAT160: 1-hexadecanoyl-sn-glycerol 3-phosphate O-acyltransferase (n-C16:0) | 1-hexadecanoyl-sn-glycerol 3-phosphate + Palmitoyl-ACP (n-C16:0ACP) -> Acyl carrier protein + 1,2-dihexadecanoyl-sn-glycerol 3-phosphate | cytosol | 2.3.1.51 | WP_092160482.1 | -
DASYN160: CDP-diacylglycerol synthetase (n-C16:0) | CTP + H+ + 1,2-dihexadecanoyl-sn-glycerol 3-phosphate -> CDP-1,2-dihexadecanoylglycerol + Diphosphate | cytosol | 2.7.7.41 | WP_092159510.1 or WP_092162106.1 | -
PGSA160: Phosphatidylglycerol synthase (n-C16:0) | CDP-1,2-dihexadecanoylglycerol + Glycerol 3-phosphate -> CMP + H+ + Phosphatidylglycerophosphate (dihexadecanoyl, n-C16:0) | cytosol | 2.7.8.5 | WP_092161019.1 or WP_092163383.1 | -
PGPP160: Phosphatidylglycerol phosphate phosphatase (n-C16:0) | H2O + Phosphatidylglycerophosphate (dihexadecanoyl, n-C16:0) -> Phosphatidylglycerol (dihexadecanoyl, n-C16:0) + Phosphate | cytosol | 3.1.3.27 | WP_092160936.1 | -
PSSA160: Phosphatidylserine syntase (n-C16:0) | CDP-1,2-dihexadecanoylglycerol + L-Serine -> CMP + H+ + Phosphatidylserine (dihexadecanoyl, n-C16:0) | cytosol | 2.7.8.8 | WP_092158953.1 | -
PSD160: Phosphatidylserine decarboxylase (n-C16:0) | H+ + Phosphatidylserine (dihexadecanoyl, n-C16:0) -> CO2 + Phosphatidylethanolamine (dihexadecanoyl, n-C16:0) | cytosol | 4.1.1.65 | WP_092158955.1 or WP_092160803.1 | -
APH160: Acylphosphatase (C16:0) | H2O + Hexadecanoyl-phosphate (n-C16:0) -> 2 H+ + Hexadecanoate (n-C16:0) + Phosphate | cytosol | - | WP_092157200.1 | -
ACPPAT161: Acyl-(acyl carrier protein):phosphate acyltransferase (C16:1) | H+ + Cis-hexadec-9-enoyl-[acyl-carrier protein] (n-C16:1) + Phosphate -> Acyl carrier protein + Hexadecanoyl-phosphate (n-C16:1) | cytosol | - | WP_092157179.1 | -
APG3PAT161: Acyl-phosphate:glycerol-3-phosphate acyltransferase (C16:1) | Glycerol 3-phosphate + Hexadecanoyl-phosphate (n-C16:1) -> 1-hexadec-9-enoyl-sn-glycerol 3-phosphate + H+ + Phosphate | cytosol | - | WP_092160738.1 | -
AGPAT161: 1-hexadec-7-enoyl-sn-glycerol 3-phosphate O-acyltransferase (n-C16:1) | 1-hexadec-9-enoyl-sn-glycerol 3-phosphate + Cis-hexadec-9-enoyl-[acyl-carrier protein] (n-C16:1) -> Acyl carrier protein + 1,2-dihexadec-9-enoyl-sn-glycerol 3-phosphate | cytosol | 2.3.1.51 | WP_092160482.1 | -
DASYN161: CDP-diacylglycerol synthetase (n-C16:1) | CTP + H+ + 1,2-dihexadec-9-enoyl-sn-glycerol 3-phosphate -> CDP-1,2-dihexadec-9-enoylglycerol + Diphosphate | cytosol | 2.7.7.41 | WP_092159510.1 or WP_092162106.1 | -
PGSA161: Phosphatidylglycerol synthase (n-C16:1) | CDP-1,2-dihexadec-9-enoylglycerol + Glycerol 3-phosphate -> CMP + H+ + Phosphatidylglycerophosphate (dihexadec-9-enoyl, n-C16:1) | cytosol | 2.7.8.5 | WP_092161019.1 or WP_092163383.1 | -
PGPP161: Phosphatidylglycerol phosphate phosphatase (n-C16:1) | H2O + Phosphatidylglycerophosphate (dihexadec-9-enoyl, n-C16:1) -> Phosphatidylglycerol (dihexadec-9-enoyl, n-C16:1) + Phosphate | cytosol | 3.1.3.27 | WP_092160936.1 | -
PSSA161: Phosphatidylserine syntase (n-C16:1) | CDP-1,2-dihexadec-9-enoylglycerol + L-Serine -> CMP + H+ + Phosphatidylserine (dihexadec-9-enoyl, n-C16:1) | cytosol | 2.7.8.8 | WP_092158953.1 | -
PSD161: Phosphatidylserine decarboxylase (n-C16:1) | H+ + Phosphatidylserine (dihexadec-9-enoyl, n-C16:1) -> CO2 + Phosphatidylethanolamine (dihexadec-9enoyl, n-C16:1) | cytosol | 4.1.1.65 | WP_092158955.1 or WP_092160803.1 | -
APH161: Acylphosphatase (C16:1) | H2O + Hexadecanoyl-phosphate (n-C16:1) -> 2 H+ + Hexadecenoate (n-C16:1) + Phosphate | cytosol | - | WP_092157200.1 | -
ACPPAT180: Acyl-(acyl carrier protein):phosphate acyltransferase (C18:0) | H+ + Octadecanoyl-ACP (n-C18:0ACP) + Phosphate -> Acyl carrier protein + Octadecanoyl-phosphate (n-C18:0) | cytosol | - | WP_092157179.1 | -
APG3PAT180: Acyl-phosphate:glycerol-3-phosphate acyltransferase (C18:0) | Glycerol 3-phosphate + Octadecanoyl-phosphate (n-C18:0) -> 1-octadecanoyl-sn-glycerol 3-phosphate + H+ + Phosphate | cytosol | - | WP_092160738.1 | -
AGPAT180: 1-octadecanoyl-sn-glycerol 3-phosphate O-acyltransferase (n-C18:0) | 1-octadecanoyl-sn-glycerol 3-phosphate + Octadecanoyl-ACP (n-C18:0ACP) -> Acyl carrier protein + 1,2-dioctadecanoyl-sn-glycerol 3-phosphate | cytosol | 2.3.1.51 | WP_092160482.1 | -
DASYN180: CDP-diacylglycerol synthetase (n-C18:0) | CTP + H+ + 1,2-dioctadecanoyl-sn-glycerol 3-phosphate -> CDP-1,2-dioctadecanoylglycerol + Diphosphate | cytosol | 2.7.7.41 | WP_092159510.1 or WP_092162106.1 | -
PGSA180: Phosphatidylglycerol synthase (n-C18:0) | CDP-1,2-dioctadecanoylglycerol + Glycerol 3-phosphate -> CMP + H+ + Phosphatidylglycerophosphate (dioctadecanoyl, n-C18:0) | cytosol | 2.7.8.5 | WP_092161019.1 or WP_092163383.1 | -
PGPP180: Phosphatidylglycerol phosphate phosphatase (n-C18:0) | H2O + Phosphatidylglycerophosphate (dioctadecanoyl, n-C18:0) -> Phosphatidylglycerol (dioctadecanoyl, n-C18:0) + Phosphate | cytosol | 3.1.3.27 | WP_092160936.1 | -
PSSA180: Phosphatidylserine syntase (n-C18:0) | CDP-1,2-dioctadecanoylglycerol + L-Serine -> CMP + H+ + Phosphatidylserine (dioctadecanoyl, n-C18:0) | cytosol | 2.7.8.8 | WP_092158953.1 | -
PSD180: Phosphatidylserine decarboxylase (n-C18:0) | H+ + Phosphatidylserine (dioctadecanoyl, n-C18:0) -> CO2 + Phosphatidylethanolamine (dioctadecanoyl, n-C18:0) | cytosol | 4.1.1.65 | WP_092158955.1 or WP_092160803.1 | -
ACPPAT181: Acyl-(acyl carrier protein):phosphate acyltransferase (C18:1) | H+ + Cis-octadec-11-enoyl-[acyl-carrier protein] (n-C18:1) + Phosphate -> Acyl carrier protein + Octadecanoyl-phosphate (n-C18:1) | cytosol | - | WP_092157179.1 | -
APG3PAT181: Acyl-phosphate:glycerol-3-phosphate acyltransferase (C18:1) | Glycerol 3-phosphate + Octadecanoyl-phosphate (n-C18:1) -> 1-octadec-11-enoyl-sn-glycerol 3-phosphate + H+ + Phosphate | cytosol | - | WP_092160738.1 | -
AGPAT181: 1-octadec-7-enoyl-sn-glycerol 3-phosphate O-acyltransferase (n-C18:1) | 1-octadec-11-enoyl-sn-glycerol 3-phosphate + Cis-octadec-11-enoyl-[acyl-carrier protein] (n-C18:1) -> Acyl carrier protein + 1,2-dioctadec-11-enoyl-sn-glycerol 3-phosphate | cytosol | 2.3.1.51 | WP_092160482.1 | -
DASYN181: CDP-diacylglycerol synthetase (n-C18:1) | CTP + H+ + 1,2-dioctadec-11-enoyl-sn-glycerol 3-phosphate -> CDP-1,2-dioctadec-11-enoylglycerol + Diphosphate | cytosol | 2.7.7.41 | WP_092159510.1 or WP_092162106.1 | -
PGSA181: Phosphatidylglycerol synthase (n-C18:1) | CDP-1,2-dioctadec-11-enoylglycerol + Glycerol 3-phosphate -> CMP + H+ + Phosphatidylglycerophosphate (dioctadec-11-enoyl, n-C18:1) | cytosol | 2.7.8.5 | WP_092161019.1 or WP_092163383.1 | -
PGPP181: Phosphatidylglycerol phosphate phosphatase (n-C18:1) | H2O + Phosphatidylglycerophosphate (dioctadec-11-enoyl, n-C18:1) -> Phosphatidylglycerol (dioctadec-11-enoyl, n-C18:1) + Phosphate | cytosol | 3.1.3.27 | WP_092160936.1 | -
PSSA181: Phosphatidylserine syntase (n-C18:1) | CDP-1,2-dioctadec-11-enoylglycerol + L-Serine -> CMP + H+ + Phosphatidylserine (dioctadec-11-enoyl, n-C18:1) | cytosol | 2.7.8.8 | WP_092158953.1 | -
PSD181: Phosphatidylserine decarboxylase (n-C18:1) | H+ + Phosphatidylserine (dioctadec-11-enoyl, n-C18:1) -> CO2 + Phosphatidylethanolamine (dioctadec-11-enoyl, n-C18:1) | cytosol | 4.1.1.65 | WP_092158955.1 or WP_092160803.1 | -
APH181: Acylphosphatase (C18:1) | H2O + Octadecanoyl-phosphate (n-C18:1) -> 2 H+ + Octadecenoate (n-C18:1) + Phosphate | cytosol | - | WP_092157200.1 | -
DAGK140: Diacylglycerol kinase (n-C14:0) | 1,2-Diacyl-sn-glycerol (ditetradecanoyl, n-C14:0) + ATP -> ADP + H+ + 1,2-ditetradecanoyl-sn-glycerol 3-phosphate | cytosol | - | - | -
G3PD1: Glycerol-3-phosphate dehydrogenase (NAD) | Glycerol 3-phosphate + NAD+ <-> Dihydroxyacetone phosphate + H+ + NADH | cytosol | 1.1.1.94 | WP_092160273.1 or WP_092162425.1 | -
PGPP120pp: Phosphatidylglycerol phosphate phosphatase (periplasm, n-C14:0) | H2O + Phosphatidylglycerophosphate (didodecanoyl, n-C12:0) -> Phosphatidylglycerol (didodecanoyl, n-C12:0) + Phosphate | periplasm | 3.1.3.27 | WP_092160936.1 | -
CLPNS120pp: Cardiolipin synthase (periplasmic, n-C12:0) | 2 Phosphatidylglycerol (didodecanoyl, n-C12:0) <-> Cardiolipin (tetradodecanoyl, n-C12:0) + Glycerol | periplasm | - | WP_092162265.1 or WP_092162769.1 | -
CLPNH120pp: Cardiolipin hydrolase (periplasm, n-C12:0) | Cardiolipin (tetradodecanoyl, n-C12:0) + H2O -> H+ + 1,2-didodecanoyl-sn-glycerol 3-phosphate + Phosphatidylglycerol (didodecanoyl, n-C12:0) | periplasm | - | - | -
PLIPA2A120pp: Phospholipase A2 (phosphatidate, n-C12:0) (periplasm) | H2O + 1,2-didodecanoyl-sn-glycerol 3-phosphate -> 1-dodecanoyl-sn-glycerol 3-phosphate + Dodecanoate (n-C12:0) + H+ | periplasm | 3.1.1.4 | - | -
LPLIPAL1A120pp: Lysophospholipase L1 (2-acylglycerophosphotidate, n-C12:0) (periplasm) | 1-dodecanoyl-sn-glycerol 3-phosphate + H2O -> Dodecanoate (n-C12:0) + Glycerol 3-phosphate + H+ | periplasm | 3.1.1.5 | WP_092159218.1 | -
CLPNS140pp: Cardiolipin synthase (periplasmic, n-C14:0) | 2 Phosphatidylglycerol (ditetradecanoyl, n-C14:0) <-> Cardiolipin (tetratetradecanoyl, n-C14:0) + Glycerol | periplasm | - | WP_092162769.1 | -
CLPNH140pp: Cardiolipin hydrolase (periplasm, n-C14:0) | Cardiolipin (tetratetradecanoyl, n-C14:0) + H2O -> H+ + 1,2-ditetradecanoyl-sn-glycerol 3-phosphate + Phosphatidylglycerol (ditetradecanoyl, n-C14:0) | periplasm | - | - | -
PAPA140pp: Phosphatidate phosphatase (periplasmic, n-C14:0) | H2O + 1,2-ditetradecanoyl-sn-glycerol 3-phosphate -> 1,2-Diacyl-sn-glycerol (ditetradecanoyl, n-C14:0) + Phosphate | periplasm | - | - | -
PLIPA2A140pp: Phospholipase A2 (phosphatidate, n-C14:0) (periplasm) | H2O + 1,2-ditetradecanoyl-sn-glycerol 3-phosphate -> 1-tetradecanoyl-sn-glycerol 3-phosphate + H+ + Tetradecanoate (n-C14:0) | periplasm | 3.1.1.4 | - | -
LPLIPAL1A140pp: Lysophospholipase L1 (2-acylglycerophosphotidate, n-C14:0) (periplasm) | 1-tetradecanoyl-sn-glycerol 3-phosphate + H2O -> Glycerol 3-phosphate + H+ + Tetradecanoate (n-C14:0) | periplasm | 3.1.1.5 | WP_092159218.1 | -
PLIPA1G140pp: Phospholipase A1 (phosphatidylglycerol, n-C14:0) (periplasm) | H2O + Phosphatidylglycerol (ditetradecanoyl, n-C14:0) -> 2-Acyl-sn-glycero-3-phosphoglycerol (n-C14:0) + H+ + Tetradecanoate (n-C14:0) | periplasm | - | - | -
CLPNS141pp: Cardiolipin synthase (periplasmic, n-C14:1) | 2 Phosphatidylglycerol (ditetradec-7-enoyl, n-C14:1) <-> Cardiolipin (tetratetradec-7-enoyl, n-C14:1) + Glycerol | periplasm | - | WP_092162769.1 | -
CLPNH141pp: Cardiolipin hydrolase (periplasm, n-C14:1) | Cardiolipin (tetratetradec-7-enoyl, n-C14:1) + H2O -> H+ + 1,2-ditetradec-7-enoyl-sn-glycerol 3-phosphate + Phosphatidylglycerol (ditetradec-7-enoyl, n-C14:1) | periplasm | - | - | -
PLIPA2A141pp: Phospholipase A2 (phosphatidate, n-C14:1) (periplasm) | H2O + 1,2-ditetradec-7-enoyl-sn-glycerol 3-phosphate -> 1-tetradec-7-enoyl-sn-glycerol 3-phosphate + H+ + Tetradecenoate (n-C14:1) | periplasm | 3.1.1.4 | - | -
LPLIPAL1A141pp: Lysophospholipase L1 (2-acylglycerophosphotidate, n-C14:1) (periplasm) | 1-tetradec-7-enoyl-sn-glycerol 3-phosphate + H2O -> Glycerol 3-phosphate + H+ + Tetradecenoate (n-C14:1) | periplasm | 3.1.1.5 | WP_092159218.1 | -
CLPNS160pp: Cardiolipin synthase (periplasmic, n-C16:0) | 2 Phosphatidylglycerol (dihexadecanoyl, n-C16:0) <-> Cardiolipin (tetrahexadecanoyl, n-C16:0) + Glycerol | periplasm | - | WP_092162265.1 or WP_092162769.1 | -
CLPNH160pp: Cardiolipin hydrolase (periplasm, n-C16:0) | Cardiolipin (tetrahexadecanoyl, n-C16:0) + H2O -> H+ + 1,2-dihexadecanoyl-sn-glycerol 3-phosphate + Phosphatidylglycerol (dihexadecanoyl, n-C16:0) | periplasm | - | - | -
PLIPA2A160pp: Phospholipase A2 (phosphatidate, n-C16:0) (periplasm) | H2O + 1,2-dihexadecanoyl-sn-glycerol 3-phosphate -> 1-hexadecanoyl-sn-glycerol 3-phosphate + H+ + Hexadecanoate (n-C16:0) | periplasm | 3.1.1.4 | - | -
LPLIPAL1A160pp: Lysophospholipase L1 (2-acylglycerophosphotidate, n-C16:0) (periplasm) | 1-hexadecanoyl-sn-glycerol 3-phosphate + H2O -> Glycerol 3-phosphate + H+ + Hexadecanoate (n-C16:0) | periplasm | 3.1.1.5 | WP_092159218.1 | -
CLPNS161pp: Cardiolipin synthase (periplasmic, n-C16:1) | 2 Phosphatidylglycerol (dihexadec-9-enoyl, n-C16:1) <-> Cardiolipin (tetrahexadec-9-enoyl, n-C16:1) + Glycerol | periplasm | - | WP_092162265.1 or WP_092162769.1 | -
CLPNH161pp: Cardiolipin hydrolase (periplasm, n-C16:1) | Cardiolipin (tetrahexadec-9-enoyl, n-C16:1) + H2O -> H+ + 1,2-dihexadec-9-enoyl-sn-glycerol 3-phosphate + Phosphatidylglycerol (dihexadec-9-enoyl, n-C16:1) | periplasm | - | - | -
PLIPA2A161pp: Phospholipase A2 (phosphatidate, n-C16:1) (periplasm) | H2O + 1,2-dihexadec-9-enoyl-sn-glycerol 3-phosphate -> 1-hexadec-9-enoyl-sn-glycerol 3-phosphate + H+ + Hexadecenoate (n-C16:1) | periplasm | - | - | -
LPLIPAL1A161pp: Lysophospholipase L1 (2-acylglycerophosphotidate, n-C16:1) (periplasm) | 1-hexadec-9-enoyl-sn-glycerol 3-phosphate + H2O -> Glycerol 3-phosphate + H+ + Hexadecenoate (n-C16:1) | periplasm | - | WP_092159218.1 | -
CLPNS180pp: Cardiolipin synthase (periplasmic, n-C18:0) | 2 Phosphatidylglycerol (dioctadecanoyl, n-C18:0) <-> Cardiolipin (tetraoctadecanoyl, n-C18:0) + Glycerol | periplasm | - | WP_092162265.1 or WP_092162769.1 | -
CLPNH180pp: Cardiolipin hydrolase (periplasm, n-C18:0) | Cardiolipin (tetraoctadecanoyl, n-C18:0) + H2O -> H+ + 1,2-dioctadecanoyl-sn-glycerol 3-phosphate + Phosphatidylglycerol (dioctadecanoyl, n-C18:0) | periplasm | - | - | -
PLIPA2A180pp: Phospholipase A2 (phosphatidate, n-C18:0) (periplasm) | H2O + 1,2-dioctadecanoyl-sn-glycerol 3-phosphate -> 1-octadecanoyl-sn-glycerol 3-phosphate + H+ + Octadecanoate (n-C18:0) | periplasm | 3.1.1.4 | - | -
LPLIPAL1A180pp: Lysophospholipase L1 (2-acylglycerophosphotidate, n-C18:0) (periplasm) | 1-octadecanoyl-sn-glycerol 3-phosphate + H2O -> Glycerol 3-phosphate + H+ + Octadecanoate (n-C18:0) | periplasm | 3.1.1.5 | WP_092159218.1 | -
CLPNS181pp: Cardiolipin synthase (periplasmic, n-C18:1) | 2 Phosphatidylglycerol (dioctadec-11-enoyl, n-C18:1) <-> Cardiolipin (tetraoctadec-11-enoyl, n-C18:1) + Glycerol | periplasm | - | WP_092162265.1 or WP_092162769.1 | -
CLPNH181pp: Cardiolipin hydrolase (periplasm, n-C18:1) | Cardiolipin (tetraoctadec-11-enoyl, n-C18:1) + H2O -> H+ + 1,2-dioctadec-11-enoyl-sn-glycerol 3-phosphate + Phosphatidylglycerol (dioctadec-11-enoyl, n-C18:1) | periplasm | - | - | -
PLIPA2A181pp: Phospholipase A2 (phosphatidate, n-C18:1) (periplasm) | H2O + 1,2-dioctadec-11-enoyl-sn-glycerol 3-phosphate -> 1-octadec-11-enoyl-sn-glycerol 3-phosphate + H+ + Octadecenoate (n-C18:1) | periplasm | - | - | -
LPLIPAL1A181pp: Lysophospholipase L1 (2-acylglycerophosphotidate, n-C18:1) (periplasm) | 1-octadec-11-enoyl-sn-glycerol 3-phosphate + H2O -> Glycerol 3-phosphate + H+ + Octadecenoate (n-C18:1) | periplasm | - | WP_092159218.1 | -
PGPP140pp: Phosphatidylglycerol phosphate phosphatase (periplasm, n-C14:0) | H2O + Phosphatidylglycerophosphate (ditetradecanoyl, n-C14:0) -> Phosphatidylglycerol (ditetradecanoyl, n-C14:0) + Phosphate | periplasm | - | WP_092160936.1 | -
PGPP141pp: Phosphatidylglycerol phosphate phosphatase (periplasm, n-C14:1) | H2O + Phosphatidylglycerophosphate (ditetradec-7-enoyl, n-C14:1) -> Phosphatidylglycerol (ditetradec-7-enoyl, n-C14:1) + Phosphate | periplasm | - | WP_092160936.1 | -
PGPP160pp: Phosphatidylglycerol phosphate phosphatase (periplasm, n-C16:0) | H2O + Phosphatidylglycerophosphate (dihexadecanoyl, n-C16:0) -> Phosphatidylglycerol (dihexadecanoyl, n-C16:0) + Phosphate | periplasm | 3.1.3.27 | WP_092160936.1 | -
PGPP161pp: Phosphatidylglycerol phosphate phosphatase (periplasm, n-C16:1) | H2O + Phosphatidylglycerophosphate (dihexadec-9-enoyl, n-C16:1) -> Phosphatidylglycerol (dihexadec-9-enoyl, n-C16:1) + Phosphate | periplasm | 3.1.3.27 | WP_092160936.1 | -
PGPP180pp: Phosphatidylglycerol phosphate phosphatase (periplasm, n-C18:0) | H2O + Phosphatidylglycerophosphate (dioctadecanoyl, n-C18:0) -> Phosphatidylglycerol (dioctadecanoyl, n-C18:0) + Phosphate | periplasm | 3.1.3.27 | WP_092160936.1 | -
PGPP181pp: Phosphatidylglycerol phosphate phosphatase (periplasm, n-C18:1) | H2O + Phosphatidylglycerophosphate (dioctadec-11-enoyl, n-C18:1) -> Phosphatidylglycerol (dioctadec-11-enoyl, n-C18:1) + Phosphate | periplasm | 3.1.3.27 | WP_092160936.1 | -
PLIPA2E120pp: Phospholipase A2 (phosphatidylethanolamine, n-C12:0) (periplasm) | H2O + Phosphatidylethanolamine (didodecanoyl, n-C12:0) -> 1-Acyl-sn-glycero-3-phosphoethanolamine (n-C12:0) + Dodecanoate (n-C12:0) + H+ | periplasm | - | - | -
LPLIPAL1E120pp: Lysophospholipase L1 (2-acylglycerophosphoethanolamine, n-C12:0) (periplasm) | 1-Acyl-sn-glycero-3-phosphoethanolamine (n-C12:0) + H2O -> Dodecanoate (n-C12:0) + Sn-Glycero-3-phosphoethanolamine + H+ | periplasm | - | WP_092159218.1 | -
PLIPA2E140pp: Phospholipase A2 (phosphatidylethanolamine, n-C14:0) (periplasm) | H2O + Phosphatidylethanolamine (ditetradecanoyl, n-C14:0) -> 1-Acyl-sn-glycero-3-phosphoethanolamine (n-C14:0) + H+ + Tetradecanoate (n-C14:0) | periplasm | - | - | -
LPLIPAL1E140pp: Lysophospholipase L1 (2-acylglycerophosphoethanolamine, n-C14:0) (periplasm) | 1-Acyl-sn-glycero-3-phosphoethanolamine (n-C14:0) + H2O -> Sn-Glycero-3-phosphoethanolamine + H+ + Tetradecanoate (n-C14:0) | periplasm | - | WP_092159218.1 | -
PLIPA2E141pp: Phospholipase A2 (phosphatidylethanolamine, n-C14:1) (periplasm) | H2O + Phosphatidylethanolamine (ditetradec-7-enoyl, n-C14:1) -> 1-Acyl-sn-glycero-3-phosphoethanolamine (n-C14:1) + H+ + Tetradecenoate (n-C14:1) | periplasm | - | - | -
LPLIPAL1E141pp: Lysophospholipase L1 (2-acylglycerophosphoethanolamine, n-C14:1) (periplasm) | 1-Acyl-sn-glycero-3-phosphoethanolamine (n-C14:1) + H2O -> Sn-Glycero-3-phosphoethanolamine + H+ + Tetradecenoate (n-C14:1) | periplasm | - | WP_092159218.1 | -
PLIPA2E160pp: Phospholipase A2 (phosphatidylethanolamine, n-C16:0) (periplasm) | H2O + Phosphatidylethanolamine (dihexadecanoyl, n-C16:0) -> 1-Acyl-sn-glycero-3-phosphoethanolamine (n-C16:0) + H+ + Hexadecanoate (n-C16:0) | periplasm | - | - | -
LPLIPAL1E160pp: Lysophospholipase L1 (2-acylglycerophosphoethanolamine, n-C16:0) (periplasm) | 1-Acyl-sn-glycero-3-phosphoethanolamine (n-C16:0) + H2O -> Sn-Glycero-3-phosphoethanolamine + H+ + Hexadecanoate (n-C16:0) | periplasm | - | WP_092159218.1 | -
PLIPA2E161pp: Phospholipase A2 (phosphatidylethanolamine, n-C16:1) (periplasm) | H2O + Phosphatidylethanolamine (dihexadec-9enoyl, n-C16:1) -> 1-Acyl-sn-glycero-3-phosphoethanolamine (n-C16:1) + H+ + Hexadecenoate (n-C16:1) | periplasm | - | - | -
LPLIPAL1E161pp: Lysophospholipase L1 (2-acylglycerophosphoethanolamine, n-C16:1) (periplasm) | 1-Acyl-sn-glycero-3-phosphoethanolamine (n-C16:1) + H2O -> Sn-Glycero-3-phosphoethanolamine + H+ + Hexadecenoate (n-C16:1) | periplasm | - | WP_092159218.1 | -
PLIPA2E180pp: Phospholipase A2 (phosphatidylethanolamine, n-C18:0) (periplasm) | H2O + Phosphatidylethanolamine (dioctadecanoyl, n-C18:0) -> 1-Acyl-sn-glycero-3-phosphoethanolamine (n-C18:0) + H+ + Octadecanoate (n-C18:0) | periplasm | - | - | -
LPLIPAL1E180pp: Lysophospholipase L1 (2-acylglycerophosphoethanolamine, n-C18:0) (periplasm) | 1-Acyl-sn-glycero-3-phosphoethanolamine (n-C18:0) + H2O -> Sn-Glycero-3-phosphoethanolamine + H+ + Octadecanoate (n-C18:0) | periplasm | - | WP_092159218.1 | -
PLIPA2E181pp: Phospholipase A2 (phosphatidylethanolamine, n-C18:1) (periplasm) | H2O + Phosphatidylethanolamine (dioctadec-11-enoyl, n-C18:1) -> 1-Acyl-sn-glycero-3-phosphoethanolamine (n-C18:1) + H+ + Octadecenoate (n-C18:1) | periplasm | - | - | -
LPLIPAL1E181pp: Lysophospholipase L1 (2-acylglycerophosphoethanolamine, n-C18:1) (periplasm) | 1-Acyl-sn-glycero-3-phosphoethanolamine (n-C18:1) + H2O -> Sn-Glycero-3-phosphoethanolamine + H+ + Octadecenoate (n-C18:1) | periplasm | - | WP_092159218.1 | -
SO3R: Sulfite reductase | 5 H+ + 3 NADH + Sulfite -> 3 H2O + Hydrogen sulfide + 3 NAD+ | cytosol | - | - | -

Genes: WP_092157179.1, WP_092160482.1, WP_092160738.1, WP_092157200.1, WP_092162265.1, WP_092162769.1, WP_092159510.1, WP_092162106.1, WP_092160273.1, WP_092162425.1, WP_092159218.1, WP_092160936.1, WP_092161019.1, WP_092163383.1, WP_092158955.1, WP_092160803.1, WP_092158953.1